Organism: Westerdykella ornata. Proteins placed by automatic annotation (unreviewed entries).

Sub-pathway: acetoacetyl-CoA from succinyl-CoA
Step 1 of 1: 3-oxoacid CoA-transferase (EC 2.8.3.5). Genes: EI97DRAFT_428023 (A0A6A6J5R6)
  a 3-oxo acid + succinyl-CoA = a 3-oxoacyl-CoA + succinate [RHEA:24564]

Pathway: succinyl-CoA degradation (ketone metabolism) in Westerdykella ornata.
